Organism: Cucumis sativus
Source: MapMan bin assignment (MapMan store resource 536)

Genes assigned to this bin (1):
- csav3_3g006560

MapMan bin: Nucleotide metabolism > purines > ribonucleotide (RN) anabolism > glycinamide RN synthetase (GARS)
Identifier: 6.1.1.2
Parent bin: Nucleotide metabolism > purines > ribonucleotide (RN) anabolism
